MapMan bin: Cell cycle organisation > mitosis and meiosis > sister chromatid separation > cohesin loading > adherin-recruiting kinase (CDC7)
Species: Cardamine hirsuta
Database: MapMan bin assignment (PLAZA 5.0)
Identifier: 13.3.4.2.2
Parent bin: Cell cycle organisation > mitosis and meiosis > sister chromatid separation > cohesin loading

Genes assigned to this bin (2):
- CARHR223550
- CARHR290510
